Proline biosynthesis in Proteiniborus MB09-C3

Genome GCF_030263895.1 (Clostridia); 1 of 4 orthologous groups present.

- ProA, Gamma-glutamyl phosphate reductase (COG0014; EC 1.2.1.41): QO263_RS01020 (WP_285625397.1, 413 aa)
  L-glutamate 5-semialdehyde + phosphate + NADP(+) = L-glutamyl 5-phosphate + NADPH + H(+)
Not found in this genome: ProB (COG0263), ProC (COG0345), OCDMu (COG2423)
